Cellular respiration > tricarboxylic acid cycle > aconitase
Allium sativum, MapMan bin assignment (PLAZA 5.0)

Identifier: 2.3.2
Parent bin: Cellular respiration > tricarboxylic acid cycle

Genes assigned to this bin (3):
- Asa5G00749
- Asa4G02402
- Asa7G00770
